Sec pathway in Mesomycoplasma hyopneumoniae 168-L

Genome GCF_000400855.1 (Mycoplasmota); 5 of 9 orthologous groups present.

- SecA, Preprotein translocase subunit SecA (COG0653): MHP168L_RS00425 (WP_014579581.1, 983 aa)
- SecY, Preprotein translocase subunit SecY (COG0201): MHP168L_RS00690 (WP_011206044.1, 473 aa)
- Srp, Signal recognition particle GTPase Srp/Ffh (COG0541): MHP168L_RS00275 (WP_014579560.1, 440 aa)
- FtsY, Signal recognition particle GTPase FtsY (COG0552): MHP168L_RS00040 (WP_011205847.1, 333 aa)
- YidC, Membrane protein insertase Oxa1/YidC/SpoIIIJ (COG0706): MHP168L_RS03655 (WP_014580050.1, 609 aa)
Not found in this genome: SecB (COG1952), SecE (COG0690), SecG (COG1314), Oxa1 (COG1422)
